Organism: Pyrus bretschneideri
Source: PlantRegMap
Method: promoter motif matches that lie in conserved elements or pass the FunTFBS conservation filter

Targets with a functional binding site (FunTFBS) (15):
Pbr025129.1, Pbr020655.1, Pbr002885.1, Pbr018495.1, Pbr033461.1, Pbr033509.1, Pbr012188.1, Pbr038981.1, Pbr034701.1, Pbr036363.1, Pbr007035.1, Pbr035909.1, Pbr030410.1, Pbr016224.1, Pbr030492.1

Targets with a motif in a conserved element (103):
Pbr000036.1, Pbr000268.1, Pbr000280.1, Pbr000348.1, Pbr000371.1, Pbr000868.1, Pbr002224.1, Pbr002620.1, Pbr003178.1, Pbr003951.2, Pbr006125.1, Pbr006954.1, Pbr006955.1, Pbr006981.1, Pbr007235.1, Pbr007373.1, Pbr007582.1, Pbr007779.1, Pbr008288.1, Pbr008822.1, Pbr009495.1, Pbr009708.1, Pbr009890.1, Pbr011405.1, Pbr011524.1,
Pbr012238.1, Pbr012436.1, Pbr012437.1, Pbr012543.1, Pbr012790.1, Pbr012950.1, Pbr013250.1, Pbr013296.1, Pbr013405.1, Pbr013518.1, Pbr013719.1, Pbr013852.1, Pbr013985.1, Pbr014107.1, Pbr014125.1, Pbr014576.1, Pbr015309.1, Pbr015377.1, Pbr017541.1, Pbr018157.1, Pbr018328.1, Pbr018648.1, Pbr018672.1, Pbr018834.1, Pbr018887.1,
Pbr018946.1, Pbr019373.1, Pbr019931.1, Pbr021305.1, Pbr022736.1, Pbr022795.1, Pbr023447.1, Pbr023534.1, Pbr025308.1, Pbr025484.1, Pbr026362.1, Pbr026719.1, Pbr027871.3, Pbr028007.1, Pbr028079.1, Pbr028287.1, Pbr028908.1, Pbr029017.1, Pbr029256.1, Pbr029279.1, Pbr029847.1, Pbr029865.1, Pbr030043.1, Pbr030273.1, Pbr030481.1,
Pbr030632.1, Pbr030829.1, Pbr031073.1, Pbr031518.2, Pbr031940.1, Pbr033074.1, Pbr034048.1, Pbr034639.1, Pbr034664.1, Pbr035064.1, Pbr035370.1, Pbr035883.1, Pbr036219.1, Pbr036254.1, Pbr036346.1, Pbr036786.1, Pbr038230.1, Pbr038346.1, Pbr038630.1, Pbr038702.1, Pbr039103.1, Pbr039276.1, Pbr039646.1, Pbr040695.1, Pbr041418.1,
Pbr042624.1, Pbr042733.1, Pbr042754.1

Regulon: Pbr030607.1 targets
